One subsystem of EMBL GEMs Altererythrobacter atlanticus 26DY36, a genome-scale metabolic model of Altererythrobacter atlanticus 26DY36: 9 reactions and 12 genes.
The model file names no subsystems; reactions are grouped by the subsystem or pathway that their identifiers have in BiGG, VMH, KEGG or MetaCyc, so a group may be only a fragment of its pathway.

1. Acetate kinase, EC 2.7.2.15
   Acetate + ATP <-> Acetyl phosphate + ADP  (cytosol)
   Genes: WP_046902783.1 or WP_046903990.1

2. Phosphotransacetylase, EC 2.3.1.8
   Acetyl-CoA + Phosphate <-> Acetyl phosphate + CoA  (cytosol)
   Genes: WP_046905126.1

3. Acetyl-CoA synthetase, EC 6.2.1.1
   Acetate + ATP + CoA -> Acetyl-CoA + AMP + Diphosphate  (cytosol)
   Genes: WP_046905278.1

4. Succinyl-CoA:acetate CoA transferase, EC 2.8.3.18
   Acetate + Succinyl-CoA <-> Acetyl-CoA + Succinate  (cytosol)
   Genes: WP_046904740.1

5. D-Lactaldehyde NAD+ oxidoreductase (glutathione-formylating)
   Reduced glutathione + D-Lactaldehyde + NAD+ <-> H+ + (R)-S-Lactoylglutathione + NADH  (cytosol)
   Genes: WP_046903465.1 or WP_046904272.1

6. D-lactate dehydrogenase, EC 1.1.1.28
   D-Lactate + NAD+ <-> H+ + NADH + Pyruvate  (cytosol)
   Genes: WP_046904389.1

7. Oxaloacetate decarboxylase, EC 4.1.1.3
   H+ + Oxaloacetate -> CO2 + Pyruvate  (cytosol)
   Genes: WP_046903345.1

8. Alcohol dehydrogenase  reverse rxn  acetaldehyde   ethanol, EC 1.1.1.71
   Acetaldehyde + H+ + NADH -> Ethanol + NAD+  (cytosol)
   Genes: WP_046904181.1 or WP_046905018.1

9. Alcohol dehydrogenase (ethanol), EC 1.1.1.71
   Ethanol + NAD+ <-> Acetaldehyde + H+ + NADH  (cytosol)
   Genes: WP_046903018.1 or WP_046904181.1 or WP_046904272.1 or WP_046905018.1

Genes: WP_046902783.1, WP_046903990.1, WP_046905278.1, WP_046904181.1, WP_046905018.1, WP_046903018.1, WP_046904272.1, WP_046903465.1, WP_046904389.1, WP_046903345.1, WP_046905126.1, WP_046904740.1

Subsystem: Pyruvate metabolism